One subsystem of AGORA2 Intestinimonas butyriciproducens AF211, a genome-scale metabolic model of Intestinimonas butyriciproducens AF211, version 2.01: 3 reactions and 4 genes.
Reactions are grouped by the subsystem they have in other AGORA2 strains.

reaction | equation | compartment | EC | gene rule | PMID
Glyoxylate Oxidase | glyoxylate + H2O + NAD+ → 2 H+ + NADH + oxalate(2-) | cytoplasm | - | IB211_RS13585 | -
Phosphoglycolate Phosphatase | 2-phosphonatoglycolate(3-) + H2O → glycolate + phosphate | cytoplasm | 3.1.3.18 | IB211_RS07715 | -
L(+)-tartrate dehydratase | L-tartrate → H2O + Oxaloacetate | cytoplasm | 4.2.1.32 | IB211_RS14935 or IB211_RS14940 | -

Genes: IB211_RS13585, IB211_RS07715, IB211_RS14935, IB211_RS14940

Subsystem: Glyoxylate and dicarboxylate metabolism